Riboflavin biosynthesis in Naumovozyma castellii

Class: Cofactor biosynthesis. Proteins placed by automatic annotation (unreviewed entries).

Sub-pathway: 2-hydroxy-3-oxobutyl phosphate from D-ribulose 5-phosphate
Step 1 of 1: 3,4-dihydroxy-2-butanone-4-phosphate synthase (EC 4.1.99.12). Genes: NCAS0I02480 (NCAS_0I02480, G0VK82)
  D-ribulose 5-phosphate = (2S)-2-hydroxy-3-oxobutyl phosphate + formate + H(+) [RHEA:18457]

Sub-pathway: riboflavin from 2-hydroxy-3-oxobutyl phosphate and 5-amino-6-(D-ribitylamino)uracil
Step 1 of 2: 6,7-dimethyl-8-ribityllumazine synthase (EC 2.5.1.78). Genes: NCAS0C04330 (NCAS_0C04330, G0VD61)
  (2S)-2-hydroxy-3-oxobutyl phosphate + 5-amino-6-(D-ribitylamino)uracil = 6,7-dimethyl-8-(1-D-ribityl)lumazine + phosphate + 2 H2O + H(+) [RHEA:26152]

Not placed at a step:
Member: 2,5-diamino-6-(ribosylamino)-4(3H)-pyrimidinone 5'-phosphate reductase (EC 1.1.1.302). Genes: NCAS0I02380 (NCAS_0I02380, G0VK72)
  2,5-diamino-6-(1-D-ribitylamino)pyrimidin-4(3H)-one 5'-phosphate + NAD(+) = 2,5-diamino-6-(1-D-ribosylamino)pyrimidin-4(3H)-one 5'-phosphate + NADH + H(+) [RHEA:27274]
  2,5-diamino-6-(1-D-ribitylamino)pyrimidin-4(3H)-one 5'-phosphate + NADP(+) = 2,5-diamino-6-(1-D-ribosylamino)pyrimidin-4(3H)-one 5'-phosphate + NADPH + H(+) [RHEA:27278]
